Penicillin and cephalosporin biosynthesis - Paenibacillus albicereus
KEGG pathway palr00311
Organism: Paenibacillus albicereus (Prokaryotes > Bacteria > Bacilli > Paenibacillus)
The steps and any description are KEGG's general ones. This genome's genes are matched to them by orthology.
Class: Metabolism > Biosynthesis of other secondary metabolites

Penicillins (Penams) and cephalosporins (cephems) are beta-lactam antibiotics containing 6-aminopenicillanate (6-APA) and 7-aminocephalosporanate (7-ACA) nuclei, respectively. 6-APA and 7-ACA are key intermediates for a variety of semisynthetic penicillin and cephalosporin derivatives. Penicillins are produced only by fungi, while cephalosporins (including cephamycins) are produced by fungi and bacteria. Both antibiotics are synthesized from L-2-aminoadipate, L-cysteine and L-valine through a common pathway. It starts with the condensation of these three amino acids by the non-ribosomal peptide synthetase to form the tripeptide delta-(L-2-aminoadipyl)-L-cysteinyl-D-valine (ACV). The linear ACV tripeptide is then converted to bicyclic isopenicillin N by isopenicillin N synthase, in which the beta-lactam ring is formed. Isopenicillin N is the branch point of penicillin and cephalosporin pathways.

Reactions
  Cephalosporin C => Deacetylcephalosporin C. Cephalosporin C + H2O <=> Deacetylcephalosporin C + Acetate (R03062, EC 3.1.1.41). Catalysed by cephalosporin-C deacetylase: HGI30_02375, HGI30_04890.
  Penicillin => 6-Aminopenicillanate. Penicillin + H2O <=> Carboxylate + 6-Aminopenicillanate (R02170, EC 3.5.1.11). Catalysed by penicillin V amidase: HGI30_20340.
